One subsystem of 16bestgem Pylaiella littoralis, a genome-scale metabolic model of Pylaiella littoralis: 5 reactions and 21 genes.

1. 5-Phospho-D-ribosylamine:glycine ligase (ADP-forming)
   5-phospho-β-D-ribosylamine + ATP + glycine -> H+ + ADP + phosphate + N1-(5-phospho-β-D-ribosyl)glycinamide  (cytosol)
   Genes: (P_littoralis_Contig165_68_2) or (P_littoralis_Contig214_122_5) or (P_littoralis_Contig117_35_2)

2. 10-Formyltetrahydrofolate:5'-phosphoribosylglycinamide
   an N10-formyltetrahydrofolate + N1-(5-phospho-β-D-ribosyl)glycinamide <-> a tetrahydrofolate + N2-formyl-N1-(5-phospho-β-D-ribosyl)glycinamide + H+  (cytosol)
   Genes: P_littoralis_Contig214_122_5

3. 5'-Phosphoribosylformylglycinamide:L-glutamine amido-ligase
   N2-formyl-N1-(5-phospho-β-D-ribosyl)glycinamide + ATP + L-glutamine + H2O -> H+ + L-glutamate + ADP + phosphate + 2-(formamido)-N1-(5-phospho-β-D-ribosyl)acetamidine  (cytosol)
   Genes: (P_littoralis_Contig49_30_3) or (P_littoralis_Contig235_80_2) or (P_littoralis_Contig15_91_1) or (P_littoralis_Contig15_98_1) or (P_littoralis_Contig15_4_1) or (P_littoralis_Contig15_8_1) or (P_littoralis_Contig15_1_1)

4. 2-(Formamido)-N1-(5-phosphoribosyl)acetamidine cyclo-ligase
   ATP + 2-(formamido)-N1-(5-phospho-β-D-ribosyl)acetamidine -> H+ + ADP + phosphate + 5-amino-1-(5-phospho-β-D-ribosyl)imidazole  (cytosol)
   Genes: (P_littoralis_Contig117_35_2) or (P_littoralis_Contig165_68_2) or (P_littoralis_Contig214_122_5)

5. 5-Phosphoribosylamine:pyrophosphate phosphoribosyltransferase
   5-phospho-β-D-ribosylamine + diphosphate + L-glutamate <-> 5-phospho-α-D-ribose 1-diphosphate + L-glutamine + H2O  (cytosol)
   Genes: (P_littoralis_Contig235_20_1) or (P_littoralis_Contig232_35_2) or (P_littoralis_Contig383_22_4) or (P_littoralis_Contig34_172_4) or (P_littoralis_Contig235_20_1 and P_littoralis_Contig232_35_2) or (P_littoralis_Contig481_58_1) or (P_littoralis_Contig29_86_1) or (P_littoralis_Contig329_7_3 and P_littoralis_Contig279_78_1 and P_littoralis_Contig928_7_1 and P_littoralis_Contig308_82_1) or (P_littoralis_Contig329_7_3 and P_littoralis_Contig308_82_1 and P_littoralis_Contig928_7_1 and P_littoralis_Contig29_135_1 and P_littoralis_Contig481_58_1 and P_littoralis_Contig279_78_1)

Subsystem: 5-aminoimidazole ribonucleotide biosynthesis I